Pantothenate and coenzyme A biosynthesis III

Organism: Beta vulgaris
Source: Plant Reactome R-BVU-1119394

Inferred computationally, by protein orthology, from the curated rice pathway; names of forms and residue numbers follow that pathway's proteins.

Parent pathway: Cofactor biosyntheses

Steps in order:

1. pantoyl lactone+beta-alanine->pantothenate
Inputs: pantoyl lactone + b-Ala
Outputs: PanK
Takes place in: cytosol
Enzyme or catalyst: LOC104899439, pantoate-beta-alanine ligase activity (EC 6.3.2.1)
Where:
  pantoyl lactone = (R)-pantolactone
  b-Ala = beta-alanine zwitterion
  PanK = (R)-pantothenate
Leads to: step 2

2. Pantothenate kinase
Inputs: PanK + ATP
Outputs: ADP + PPanK
Takes place in: cytosol
Enzyme or catalyst: Pantothenate kinase.
Where:
  PPanK = (R)-4'-phosphonatopantothenate(3-)
  Pantothenate kinase. = any of LOC104904083, LOC104894282, BVRB_2g037930
Follows, from another pathway: Pantoate--beta-alanine ligase (in Pantothenate biosynthesis I)

Participating genes (4): BVRB_2g037930, LOC104894282, LOC104899439, LOC104904083